Cardiac phospholamban (Pln, UniProt Q3UQ75)

Organism: Mus musculus
Copies in the complex: 5

Function:
Reversibly inhibits the activity of ATP2A2 in cardiac sarcoplasmic reticulum by decreasing the apparent affinity of the ATPase for Ca(2+). Modulates the contractility of the heart muscle in response to physiological stimuli via its effects on ATP2A2. Modulates calcium re-uptake during muscle relaxation and plays an important role in calcium homeostasis in the heart muscle. The degree of ATP2A2 inhibition depends on the oligomeric state of PLN. ATP2A2 inhibition is alleviated by PLN phosphorylation.